Organism: Oryza brachyantha
Source: MapMan bin assignment (PLAZA 5.0)

Genes assigned to this bin (2):
- LOC102719913 (cyclin-T1-4)
- LOC102699994 (cyclin-T1-3)

MapMan bin: RNA biosynthesis > RNA polymerase II-dependent transcription > RNA polymerase-II phosphorylation/dephosphorylation > CTDK-I protein kinase complex > T-class cyclin regulatory component
Identifier: 15.3.2.1.2
Parent bin: RNA biosynthesis > RNA polymerase II-dependent transcription > RNA polymerase-II phosphorylation/dephosphorylation > CTDK-I protein kinase complex
